DUMP biosynthesis in Sphingobium cupriresistens LL01

Class: Pyrimidine metabolism. Proteins placed by automatic annotation (unreviewed entries).

Sub-pathway: dUMP from dCTP (dUTP route)
Step 1 of 2: dCTP deaminase (EC 3.5.4.13). Genes: dcd (V473_10485, A0A0J7Y3P3)
  dCTP + H2O + H(+) = dUTP + NH4(+) [RHEA:22680]
Step 2 of 2: dUTP diphosphatase (EC 3.6.1.23). Genes: dut (V473_02775, A0A0J7Y070)
  dUTP + H2O = dUMP + diphosphate + H(+) [RHEA:10248]
